Cystathionine gamma-lyase (Eip55E, isoform A, Eip55E, UniProt Q7JXZ2)

Organism: Drosophila melanogaster
EC: 2.5.1.48, 4.4.1.1
Copies in the complex: 4

Reactions catalysed:
Selenocystathionine + Water => Selenocysteine + Ammonia + 2-Ketobutyric acid
L-Cystathionine + Water => L-Cysteine + 2-Ketobutyric acid + Ammonia
L-Cystathionine + Water => L-Cysteine + 2-Ketobutyric acid
Selenomethionine + Water => Ammonia + methylselenol + 2-Ketobutyric acid
Se-Methylselenocysteine + Water => methylselenol + Pyruvic acid + Ammonia